AGORA 1.03 Staphylococcus caprae C87: Pentose and glucuronate interconversions
Organism: Staphylococcus caprae C87
5 reactions and 6 genes.

1. L-arabinitol:NADP oxidoreductase (ABTOXy)
   L-arabinitol + NADP+ <=> L-arabinose + H+ + NADPH  (cytosol)
   Genes: g.1456.peg.882 or g.1456.peg.1400

2. L-arabinose isomerase (ARAI), EC 5.3.1.4, 5.3.1.5
   L-arabinose <=> L-Ribulose  (cytosol)
   Genes: g.1456.peg.1563

3. D ribose aldose ketose isomerase (DRIBI)
   D-ribose <=> D-ribulose  (cytosol)
   Genes: g.1456.peg.2402

4. L-ribulose-5-phosphate 3-epimerase (RB5PE)
   L-Ribulose 5-phosphate <=> L-Xylulose 5-phosphate  (cytosol)
   Genes: 435838.3.peg.700

5. xylose isomerase (XYLI1), EC 5.3.1.5
   aldehydo-D-xylose <=> D-xylulose  (cytosol)
   Genes: g.1456.peg.1148

Genes: g.1456.peg.882, g.1456.peg.1400, g.1456.peg.1563, g.1456.peg.2402, 435838.3.peg.700, g.1456.peg.1148